# Quorum sensing - Mucinivorans hirudinis
KEGG pathway rbc02024
Organism: Mucinivorans hirudinis (Prokaryotes > Bacteria > Bacteroidota > Mucinivorans)
The steps and any description are KEGG's general ones. This genome's genes are matched to them by orthology.
Class: Cellular Processes > Cellular community - prokaryotes

Genes
  BN938_0863: putative glutamate/gamma-aminobutyrate antiporter [K20265]
  BN938_2122: putative glutamate/gamma-aminobutyrate antiporter [K20265]
  BN938_0044: Autoinducer 2 (AI-2) aldolase LsrF [K08321; EC 2.3.1.245]
  BN938_1341: Long-chain-fatty-acid--CoA ligase [K01897; EC 6.2.1.3]
  BN938_1176: Long-chain-fatty-acid--CoA ligase [K01897; EC 6.2.1.3]
  BN938_2979: Diaminohydroxyphosphoribosylaminopyrimidine deaminase [K11752; EC 3.5.4.26, 1.1.1.193]
  BN938_1650: Inner membrane protein translocase component YidC, long form [K03217]
  BN938_1421: Protein-export membrane protein SecD / Protein-export membrane protein SecF [K12257]
  BN938_1288: hypothetical protein [K03073]
  BN938_2763: putative protein-export membrane protein [K03075]
  BN938_0898: Preprotein translocase secY subunit [K03076]
  BN938_1646: Preprotein translocase subunit YajC [K03210]
  BN938_3058: Protein export cytoplasm protein SecA ATPase RNA helicase [K03070; EC 7.4.2.8]
  BN938_2052: Signal recognition particle receptor protein FtsY (alpha subunit) [K03110]
  BN938_1871: Signal recognition particle, subunit Ffh SRP54 [K03106; EC 3.6.5.4]
